Glutamine biosynthesis in Candidatus Sumerlaea chitinivorans

Genome GCA_003290465.1 (Other_Bacteria); 6 of 6 orthologous groups present.

- GdhA, Glutamate dehydrogenase (COG0334; EC 1.4.1.2;EC 1.4.1.4): BRCON_0979 (AXA35756.1, 446 aa), BRCON_2002 (AXA36779.1, 480 aa)
- GlnA, Glutamine synthetase (COG0174; EC 6.3.1.2): BRCON_2657 (AXA37399.1, 484 aa)
- GltB1, Glutamate synthase domain 1 (COG0067; EC 1.4.1.13): BRCON_1495 (AXA36272.1, 1528 aa)
- GltB2, Glutamate synthase domain 2 (COG0069; EC 1.4.1.13): BRCON_1495 (AXA36272.1, 1528 aa)
- GltB3, Glutamate synthase domain 3 (COG0070; EC 1.4.1.13): BRCON_1495 (AXA36272.1, 1528 aa)
- GltD, NADPH-dependent glutamate synthase small chain (COG0493; EC 1.4.1.13): BRCON_0997 (AXA35774.1, 471 aa), BRCON_1782 (AXA36559.1, 484 aa)
